Clusters of the STRING functional association network
Organism: Staphylococcus saprophyticus

Lipoteichoic acid metabolic process, and Diacylglycerol/lipid kinase: AMG18731.1, AMG19575.1, AMG19957.1, ugtP, AMG20850.1
Mixed, incl. Ferritin-like, and CobB/CobQ-like glutamine amidotransferase domain: AMG19722.1, AMG19723.1, AMG19962.1, AMG19963.1, AMG19964.1
Mixed, incl. ComK protein, and Mannosyl-glycoprotein endo-beta-N-acetylglucosaminidase: AMG19646.1, AMG20108.1, AMG20109.1, AMG20110.1, AMG20111.1
Mixed, incl. AAA domain, and Mre11 nuclease, N-terminal metallophosphatase domain: AMG18890.1, AMG18891.1, AMG20015.1, AMG20016.1, yhaM
Protein of unknown function (DUF805), and Deacetylase activity: AMG19095.1, AMG19096.1, AMG19545.1, AMG19546.1, AMG19547.1
Mixed, incl. Polyamine transport, and Hsp20/alpha crystallin family: AMG19285.1, AMG19286.1, AMG19386.1, AMG19494.1, AMG19495.1, AMG19576.1, AMG19577.1, AMG19853.1, AMG19933.1, AL528_08220, AMG20773.1, AMG20774.1, AMG20775.1, AMG20776.1, potA, AMG20778.1, AMG20779.1, AMG20784.1, def
Mixed, incl. Hsp20/alpha crystallin family, and UspA: AMG19285.1, AMG19286.1, AMG19386.1, AMG19494.1, AMG19495.1, AMG19576.1, AMG19577.1, AMG19853.1, AMG19933.1, AL528_08220, AMG20784.1, def
Mixed, incl. Peptide deformylase, and Nucleophile aminohydrolases, N-terminal: AMG19494.1, AMG19495.1, AMG19933.1, AMG20784.1, def
Polyamine transport, and ABC-type polyamine transporter activity: AMG20774.1, AMG20775.1, AMG20776.1, potA, AMG20778.1
Mixed, incl. ABC transporter transmembrane region, and Undecaprenyl-diphosphatase activity: cydC, AMG18762.1, uppP, AMG18764.1, AMG18765.1, AMG18766.1, AMG20791.1, AMG20792.1
Mixed, incl. Response to radiation, and Monooxygenase activity: AL528_01875, AMG19044.1, AMG19217.1, AMG19218.1, AL528_02935, AMG19231.1, AMG19232.1, AMG19233.1, AMG19292.1, AMG19293.1, AMG19822.1, AMG19823.1, AMG19824.1
Mixed, incl. Response to radiation, and Dicarboxylic acid catabolic process: AMG19217.1, AMG19218.1, AMG19292.1, AMG19293.1, AMG19822.1, AMG19823.1, AMG19824.1
Mixed, incl. YolD-like protein, and Transglycosylase associated protein: AMG20688.1, AMG20689.1, AMG20690.1, AMG20691.1, AMG20692.1, AMG20693.1
Mixed, incl. Major facilitator superfamily, and TM2 domain: AL528_01765, AMG19023.1, AMG19059.1, AMG19060.1, AMG19490.1, AMG19491.1, AMG19492.1, AMG19521.1, AMG19522.1, fetB, AMG19524.1, AMG19554.1, AMG19556.1, AMG20835.1, AMG20836.1
Mixed, incl. TM2 domain, and Acetyltransferase (GNAT) domain: AMG19521.1, AMG19522.1, fetB, AMG19524.1, AMG20835.1, AMG20836.1
Aminoacyl-tRNA biosynthesis: lysS, gatC, gatA, gatB, tyrS, thrS, glyQS, asnC, proS, ileS, pheT, pheS, trpS
Mixed, incl. Alkaline phosphatase activity, and Protein of unknown function DUF4889: AMG19059.1, AMG19060.1, AMG19490.1, AMG19491.1, AMG19492.1
Mixed, incl. Glycosyltransferase like family 2, and Teichoic acid metabolic process: AMG18754.1, AMG18802.1, AMG18803.1, AMG18806.1, AMG18807.1, AMG18808.1, tagH, AMG18810.1, AMG18913.1, AMG19084.1, AL528_02885, AMG19244.1, AMG19245.1, AMG19246.1, AMG19247.1, AMG19248.1, AMG19249.1, AL528_03305, AMG21046.1, AMG19453.1, AMG19613.1, AMG19615.1, AMG19843.1, AMG19983.1, AMG19984.1, AMG20010.1, AMG20684.1, AMG20757.1, AMG21020.1
Mixed, incl. Glycosyltransferase like family 2, and Teichoic acid metabolic process: AMG18806.1, AMG18807.1, AMG18808.1, tagH, AMG18810.1, AMG18913.1, AL528_02885, AMG19244.1, AMG19245.1, AMG19246.1, AMG19247.1, AMG19248.1, AMG19249.1, AMG21046.1, AMG19453.1, AMG19613.1, AMG19615.1, AMG19843.1, AMG19983.1, AMG19984.1, AMG20010.1, AMG20684.1, AMG21020.1
Mixed, incl. Glycosyltransferase like family 2, and ABC-2 type transporter: AMG18806.1, AMG18807.1, AMG18808.1, tagH, AMG18913.1, AL528_02885, AMG21046.1, AMG19453.1, AMG19613.1, AMG19615.1, AMG19983.1, AMG19984.1, AMG20010.1, AMG20684.1
ABC-2 type transporter, and ABC transporter: AMG18808.1, tagH, AMG18913.1, AMG19983.1, AMG19984.1, AMG20010.1
phenylalanyl-tRNA aminoacylation, and Anticodon-binding: lysS, thrS, proS, ileS, pheT, pheS
Mixed, incl. Protein glycosylation, and Glycosyl transferase family 2: AMG19244.1, AMG19245.1, AMG19246.1, AMG19247.1, AMG19248.1, AMG19249.1
Mixed, incl. Nucleoside transport, and Glycoside hydrolase superfamily: AMG18754.1, AMG18802.1, AMG18803.1, AMG19084.1, AL528_03305, AMG20757.1
Mixed, incl. MMPL family, and Aminotransferases, class-I, pyridoxal-phosphate-binding site: AMG18827.1, AMG18828.1, AMG18829.1, AMG19400.1, AMG19724.1
Mixed, incl. Phosphorelay signal transduction system, and Chromosome segregation: AMG18788.1, AMG18789.1, AMG18790.1, AMG18791.1, AMG19053.1, AMG19141.1, AMG19142.1, AMG19168.1, walK, AMG19170.1, AMG19171.1, AMG19172.1, AMG19250.1, AMG19251.1, AMG19252.1, AMG19404.1, AMG19405.1, AMG19406.1, AMG19407.1, AMG19593.1, AMG19594.1, AMG19617.1, AMG19618.1, AMG19619.1, AMG19620.1, AMG19966.1, AMG19968.1, AMG19969.1, AMG19970.1, AMG19971.1, AMG20004.1, AMG20005.1, AMG20006.1, AMG20007.1, AMG20177.1, AMG20178.1, AMG20188.1, AMG20189.1, AMG20364.1, scpA, scpB, AMG20367.1, AMG20368.1, AMG21067.1, AMG20429.1, AMG20430.1, AMG20536.1, AMG20537.1, AMG20538.1, AMG20539.1, AMG20540.1, AMG20620.1
Mixed, incl. Phosphorelay signal transduction system, and Chromosome segregation: AMG19168.1, walK, AMG19170.1, AMG19171.1, AMG19172.1, AMG19617.1, AMG19618.1, AMG19619.1, AMG19620.1, AMG19966.1, AMG19968.1, AMG19969.1, AMG19970.1, AMG19971.1, AMG20004.1, AMG20005.1, AMG20006.1, AMG20007.1, AMG20177.1, AMG20178.1, AMG20188.1, AMG20189.1, AMG20364.1, scpA, scpB, AMG20367.1, AMG20368.1, AMG21067.1, AMG20429.1, AMG20430.1, AMG20536.1, AMG20537.1, AMG20538.1, AMG20539.1, AMG20540.1, AMG20620.1
Mixed, incl. Two-component regulatory system, and Chromosome partition: AMG19168.1, walK, AMG19170.1, AMG19171.1, AMG19172.1, AMG19617.1, AMG19618.1, AMG19619.1, AMG19620.1, AMG20188.1, AMG20189.1, AMG20364.1, scpA, scpB, AMG20367.1, AMG20368.1, AMG21067.1, AMG20429.1, AMG20430.1, AMG20620.1
Two-component regulatory system, and tRNA 3-end processing: AMG19168.1, walK, AMG19170.1, AMG19171.1, AMG19172.1, AMG19617.1, AMG19618.1, AMG19619.1, AMG19620.1, AMG20188.1, AMG20189.1, AMG20429.1, AMG20430.1
Two-component regulatory system, and FtsX-like permease family: AMG19617.1, AMG19618.1, AMG19619.1, AMG19620.1, AMG20188.1, AMG20189.1, AMG20429.1, AMG20430.1
Mixed, incl. tRNA 3-end processing, and PAS domain superfamily: AMG19168.1, walK, AMG19170.1, AMG19171.1, AMG19172.1
Mixed, incl. Chromosome partition, and Chromosome condensation: AMG20364.1, scpA, scpB, AMG20367.1, AMG20368.1, AMG21067.1, AMG20620.1
Mixed, incl. Histidine kinase, and Helix_turn_helix, Lux Regulon: AMG19966.1, AMG19968.1, AMG19969.1, AMG19970.1, AMG19971.1, AMG20004.1, AMG20005.1, AMG20006.1, AMG20007.1, AMG20177.1, AMG20178.1, AMG20536.1, AMG20537.1, AMG20538.1, AMG20539.1, AMG20540.1
Mixed, incl. Histidine kinase, and Helix_turn_helix, Lux Regulon: AMG20536.1, AMG20537.1, AMG20538.1, AMG20539.1, AMG20540.1
Mixed, incl. Transcription regulator LuxR, C-terminal, and Signal transduction histidine kinase, subgroup 3, dimerisation and phosphoacceptor domain: AMG19966.1, AMG19968.1, AMG19969.1, AMG19970.1, AMG19971.1
Mixed, incl. Cationic antimicrobial peptide (CAMP) resistance, and Helix-turn-helix XRE-family like proteins: AMG18788.1, AMG18789.1, AMG18790.1, AMG18791.1, AMG19053.1, AMG19141.1, AMG19142.1, AMG19404.1, AMG19405.1, AMG19406.1, AMG19407.1, AMG19593.1, AMG19594.1
Mixed, incl. Cationic antimicrobial peptide (CAMP) resistance, and MacB, ATP-binding domain: AMG18788.1, AMG18789.1, AMG18790.1, AMG18791.1, AMG19405.1, AMG19406.1
Mixed, incl. CorA-like Mg2+ transporter protein, and Transcriptional regulator C-terminal region: AMG19053.1, AMG19141.1, AMG19142.1, AMG19593.1, AMG19594.1
Mixed, incl. Periplasmic binding protein, and ABC transporter, permease protein, BtuC-like: AMG18712.1, AMG18713.1, AMG18714.1, AMG18715.1, AMG18798.1, AMG18799.1, AMG18800.1, AMG18831.1, AMG18832.1, AMG18833.1, AMG18834.1, AMG18835.1, AMG18836.1, AMG18837.1, AMG18838.1, argS, AMG18840.1, AMG18841.1, AMG18842.1, AMG18843.1, AMG19305.1, AMG19381.1, AMG19382.1, AMG19606.1, AMG19698.1, AMG19776.1, AMG19777.1, AMG19778.1, AMG19779.1, AMG19780.1, AMG19781.1, fecD, AMG20469.1, AMG20482.1
Periplasmic binding protein, and FecCD transport family: AMG18712.1, AMG18713.1, AMG18714.1, AMG18715.1, AMG18798.1, AMG18799.1, AMG18800.1, AMG19305.1, AMG19381.1, AMG19382.1, AMG19606.1, AMG19698.1, AMG19776.1, AMG19777.1, AMG19778.1, AMG19779.1, AMG19780.1, AMG19781.1, fecD, AMG20469.1, AMG20482.1
